One subsystem of AGORA2 Borkfalkia ceftriaxoniphila HDS1380, a genome-scale metabolic model of Borkfalkia ceftriaxoniphila HDS1380, version 2.01: 7 reactions and 4 genes.

- D-Erythrose 4-phosphate + H2O + NAD+ <-> 4-Phospho-D-erythronate + 2 H+ + NADH in the cytosol. Erythrose 4-phosphate dehydrogenase (EC 1.2.1.72), encoded by Candidatus_Borkfalki_ceftriaxoniphila_HDS1380.RAST.CDS.1988. MetaNetX MNXR1822.
- Glyceraldehyde 3-phosphate + L-glutamine + D-ribulose 5-phosphate(2-) -> L-glutamate + 3 H2O + H+ + phosphate + Pyridoxal 5-phosphate in the cytosol. Pyridoxine biosynthesis glutamine amidotransferase (EC 2.4.2.-), no gene assigned. MetaNetX MNXR79873.
- L-glutamate + 2-Oxo-3-hydroxy-4-phosphobutanoate <-> 2-Oxoglutarate + O-Phospho-4-hydroxy-L-threonine in the cytosol. O-Phospho-4-hydroxy-L-threonine:2-oxoglutarate aminotransferase (EC 2.6.1.52), encoded by Candidatus_Borkfalki_ceftriaxoniphila_HDS1380.RAST.CDS.1658. MetaNetX MNXR32039.
- H2O + O-Phospho-4-hydroxy-L-threonine -> 4-Hydroxy-L-threonine + phosphate in the cytosol. 4-Hydroxy-L-threonine synthase (EC 4.2.3.1), encoded by Candidatus_Borkfalki_ceftriaxoniphila_HDS1380.RAST.CDS.1405. MetaNetX MNXR239.
- ATP + Pyridoxamine -> ADP + H+ + Pyridoxamine 5-phosphate in the cytosol. Pyridoxamine Kinase (EC 2.7.1.35), encoded by Candidatus_Borkfalki_ceftriaxoniphila_HDS1380.RAST.CDS.2203. Rhea 25107; KEGG R02493; MetaNetX MNXR103357.
- ATP + Pyridoxal -> ADP + H+ + Pyridoxal 5-phosphate in the cytosol. Pyridoxal Kinase (EC 2.7.1.35), encoded by Candidatus_Borkfalki_ceftriaxoniphila_HDS1380.RAST.CDS.2203. Rhea 10227; KEGG R00174; MetaNetX MNXR103361.
- ATP + Pyridoxine -> ADP + H+ + Pyridoxine 5-phosphate in the cytosol. Pyridoxine Kinase (EC 2.7.1.35), encoded by Candidatus_Borkfalki_ceftriaxoniphila_HDS1380.RAST.CDS.2203. Rhea 25111; KEGG R01909; MetaNetX MNXR103362.

Genes: Candidatus_Borkfalki_ceftriaxoniphila_HDS1380.RAST.CDS.1405, Candidatus_Borkfalki_ceftriaxoniphila_HDS1380.RAST.CDS.1988, Candidatus_Borkfalki_ceftriaxoniphila_HDS1380.RAST.CDS.1658, Candidatus_Borkfalki_ceftriaxoniphila_HDS1380.RAST.CDS.2203

Subsystem: Vitamin B6 metabolism